Pathway: RNA polymerase - Methanospirillum purgamenti
KEGG pathway mrtj03020
Organism: Methanospirillum purgamenti (Prokaryotes > Archaea > Methanobacteriota > Methanospirillum)
Projected from a reference pathway through KEGG orthologs, so not all of it need apply to this organism.
Class: Genetic Information Processing > Transcription

Genes
- rpoB (KHC33_04430): DNA-directed RNA polymerase subunit B [K03044; EC 2.7.7.6]
- KHC33_04425: DNA-directed RNA polymerase subunit B'' [K03045; EC 2.7.7.6]
- KHC33_04435: DNA-directed RNA polymerase subunit A' [K03041; EC 2.7.7.6]
- rpoA2 (KHC33_04440): DNA-directed RNA polymerase subunit A'' [K03042; EC 2.7.7.6]
- KHC33_02450: DNA-directed RNA polymerase subunit D [K03047; EC 2.7.7.6]
- KHC33_15935: DNA-directed RNA polymerase subunit L [K03056; EC 2.7.7.6]
- KHC33_02635: DNA-directed RNA polymerase [K03049; EC 2.7.7.6]
- KHC33_01760: RNA polymerase Rpb4 family protein [K03051; EC 2.7.7.6]
- KHC33_04420: DNA-directed RNA polymerase subunit H [K03053; EC 2.7.7.6]
- KHC33_02480: DNA-directed RNA polymerase subunit K [K03055; EC 2.7.7.6]
- KHC33_02470: DNA-directed RNA polymerase subunit N [K03058; EC 2.7.7.6]
- KHC33_16125: DNA-directed RNA polymerase subunit P [K03059; EC 2.7.7.6]
